FGFR4 ligand binding and activation

Organism: Caenorhabditis elegans
Source: Reactome R-CEL-190322; GO: fibroblast growth factor receptor signaling pathway (GO:0008543)

Inferred computationally, by protein orthology, from the curated human pathway; names of forms and residue numbers follow that pathway's proteins.

Parent pathway: Signaling by FGFR4

PMID: 7518429, 15467729, 16597617, 1385111

Steps in order:

1. FGFR4 binds to FGF
Equation: 2 FGFR1c-binding FGFs [extracellular region] + 2 FGFR4 (egl-15) [plasma membrane] + HS [extracellular region] → FGFR4 homodimer bound to FGF [plasma membrane]
Activated by: HS [extracellular region]
Where:
  FGFR1c-binding FGFs = any of let-756(16-155), egl-17
  HS = heparan sulfate
  FGFR4 homodimer bound to FGF = complex of 2 FGFR1c-binding FGFs, HS, FGFR4 homodimer
  FGFR4 homodimer = complex of 2 FGFR4 (egl-15)
PMID: 15863029, 1556106, 16597617, 24216509
Leads to: step 2

2. Autocatalytic phosphorylation of FGFR4
Equation: 10 ATP [cytosol] + FGFR4 homodimer bound to FGF [plasma membrane] → 10 ADP [cytosol] + Activated FGFR4 homodimer [plasma membrane]
Catalysed by: FGFR4 homodimer bound to FGF [plasma membrane], protein tyrosine kinase activity (EC 2.7.10.2)
Where:
  Activated FGFR4 homodimer = complex of 2 FGFR1c-binding FGFs, HS, 2 p-5Y-FGFR4 (egl-15)
  p-5Y-FGFR4 (egl-15): with O4'-phospho-L-tyrosine at 643, O4'-phospho-L-tyrosine at 642, O4'-phospho-L-tyrosine at 719, O4'-phospho-L-tyrosine at 754, O4'-phospho-L-tyrosine at 764
PMID: 11294897, 1656221, 1379698, 8622701
Leads on, in another pathway, to: Activated FGFR4 binds PLCG1 (in Phospholipase C-mediated cascade; FGFR4); Activated FGFR4 binds FRS2 (in FRS-mediated FGFR4 signaling); Activated FGFR4 binds FRS3 (in FRS-mediated FGFR4 signaling)

Participating genes (3): egl-15, egl-17, let-756